Chromatin organisation > nucleosome remodeling > SWR1 chromatin remodeling complex > component SWC6
Avicennia marina, MapMan bin assignment (PLAZA 5.0)

Identifier: 12.4.4.3
Parent bin: Chromatin organisation > nucleosome remodeling > SWR1 chromatin remodeling complex

Genes assigned to this bin (1):
- MSTRG.2645
